Arginine biosynthesis in Vescimonas fastidiosa MM35

Genome GCF_018326305.1 (Clostridia); 2 of 12 orthologous groups present.

- ArgE, Acetylornithine deacetylase (COG0624; EC 3.5.1.16): KI236_RS04860 (WP_212819786.1, 465 aa)
- ArgF, Ornithine carbamoyltransferase (COG0078; EC 2.1.3.3): KI236_RS04865 (WP_212819788.1, 397 aa)
Not found in this genome: ArgA (COG1246), ArgJ (COG1364), ArgB (COG0548), ArgC (COG0002), ArgD (COG0160), ArgD (COG4992), CarA (COG0505), CarB (COG0458), ArgG (COG0137), ArgH (COG0165)
